Pectin degradation in Dendrobium catenatum

Class: Glycan metabolism. Proteins placed by automatic annotation (unreviewed entries).

Sub-pathway: 2-dehydro-3-deoxy-D-gluconate from pectin
Step 1 of 5: pectinesterase (EC 3.1.1.11). Genes: PME24 (MA16_Dca021664, A0A2I0V755), PME45 (MA16_Dca021663, A0A2I0V761), MPE3 (MA16_Dca012753, A0A2I0V7P0), PME13 (MA16_Dca012754, A0A2I0V7P5), PME12 (MA16_Dca012756, A0A2I0V7P7), PME8 (MA16_Dca015698, A0A2I0V8G2), MA16_Dca020435 (A0A2I0VB72), PME51 (MA16_Dca015434, A0A2I0VBW1), MA16_Dca015032 (A0A2I0VDY0), PME41 (MA16_Dca015057, A0A2I0VTP9), PME63 (MA16_Dca022409, A0A2I0VVV3), PME35 (MA16_Dca017095, A0A2I0VZH6), PME12 (MA16_Dca015346, A0A2I0W1D7), PME2.1 (MA16_Dca012960, A0A2I0W1U0), PME58 (MA16_Dca013515, A0A2I0W487), PME51 (MA16_Dca016904, A0A2I0W4W8), PME53 (MA16_Dca007268, A0A2I0W6I9), PME58 (MA16_Dca004293, A0A2I0W727), PECS-2.1 (MA16_Dca004377, A0A2I0W796), PME34 (MA16_Dca027028, A0A2I0W9Z2), PME28 (MA16_Dca011009, A0A2I0WCC0), MA16_Dca011981 (A0A2I0WDU0), PME1 (MA16_Dca004977, A0A2I0WGJ6), QRT1 (MA16_Dca019327, A0A2I0WI04), PME68 (MA16_Dca013201, A0A2I0WNE6), PECS-2.1 (MA16_Dca012310, A0A2I0WRA1), PECS-2.1 (MA16_Dca012309, A0A2I0WRA7), PME31 (MA16_Dca014898, A0A2I0WSK8), PECS-2.1 (MA16_Dca000454, A0A2I0WTX7), PECS-2.1 (MA16_Dca000455, A0A2I0WTX8), PME10 (MA16_Dca023785, A0A2I0X1G7), PME15 (MA16_Dca006190, A0A2I0X4R2), QRT1 (MA16_Dca008195, A0A2I0XA49), MA16_Dca012473 (A0A2I0XD17), PME34 (MA16_Dca008560, A0A2I0XHV6)
  [(1->4)-alpha-D-galacturonosyl methyl ester](n) + n H2O = [(1->4)-alpha-D-galacturonosyl](n) + n methanol + n H(+) [RHEA:22380]

Not placed at a step:
Other members. Genes: MA16_Dca027903 (A0A2I0VAS4), MA16_Dca014139 (A0A2I0VTH5), MA16_Dca006968 (A0A2I0VWZ6), MA16_Dca007414 (A0A2I0W8S6), MA16_Dca009933 (A0A2I0WD89), MA16_Dca001198 (A0A2I0WLQ4), PME67 (MA16_Dca012332, A0A2I0WRC1), MA16_Dca026540 (A0A2I0WWW5), MA16_Dca003962 (A0A2I0X212), MA16_Dca016508 (A0A2I0X649), PMR6 (MA16_Dca016509, A0A2I0X677), PME64 (MA16_Dca020529, A0A2I0XA67)
